HSFA7/ HSFA6B-regulatory network-induced by drought and ABA.

Organism: Oryza australiensis
Source: Plant Reactome R-OAU-9623703

Inferred computationally, by protein orthology, from the curated rice pathway; names of forms and residue numbers follow that pathway's proteins.

Parent pathway: Response to Drought
Child pathways:
- Abscisic acid (ABA) mediated signaling

Genes (sub-pathways included) (20): AuLcomp120274_c0_seq1, AuLcomp120358_c0_seq1, AuLcomp12133_c0_seq1, AuLcomp15182_c0_seq1, AuLcomp15183_c0_seq1, AuLcomp15589_c0_seq1, AuLcomp15589_c0_seq2, AuLcomp18711_c0_seq1, AuLcomp18711_c0_seq2, AuLcomp18723_c0_seq1, AuLcomp205040_c0_seq1, AuLcomp205209_c0_seq1, AuLcomp231837_c0_seq1, AuLcomp24176_c0_seq1, AuLcomp24176_c0_seq2, AuLcomp34335_c0_seq1, AuLcomp34346_c0_seq1, AuLcomp63409_c0_seq1, AuLcomp7600_c0_seq1, AuLcomp7601_c0_seq1